Organism: Thermodesulfomicrobium WS, genome GCF_027925145.1 (Thermodesulfobacteriota); 11 of 16 orthologous groups of one pathway present.

- RsmA, 16S rRNA A1518 and A1519 N6-dimethyltransferase RsmA/KsgA/DIM1 (COG0030; EC 2.1.1.182): QMF81_RS06545 (WP_281749937.1, 265 aa)
  adenosine(1518)/adenosine(1519) in 16S rRNA + 4 S-adenosyl-L-methionine = N(6)-dimethyladenosine(1518)/N(6)-dimethyladenosine(1519) in 16S rRNA + 4 S-adenosyl-L-homocysteine + 4 H(+)
- RsmB, 16S rRNA C967 or C1407 C5-methylase, RsmB/RsmF family (COG0144; EC 2.1.1.176): QMF81_RS01690 (WP_281751412.1, 402 aa), QMF81_RS02245 (WP_281751623.1, 411 aa)
  cytidine(967) in 16S rRNA + S-adenosyl-L-methionine = 5-methylcytidine(967) in 16S rRNA + S-adenosyl-L-homocysteine + H(+)
- RsmD, 16S rRNA G966 N2-methylase RsmD (COG0742; EC 2.1.1.171): QMF81_RS08150 (WP_281750306.1, 180 aa)
  guanosine(966) in 16S rRNA + S-adenosyl-L-methionine = N(2)-methylguanosine(966) in 16S rRNA + S-adenosyl-L-homocysteine + H(+)
- RsmE, 16S rRNA U1498 N3-methylase RsmE (COG1385; EC 2.1.1.193): QMF81_RS10840 (WP_281750817.1, 249 aa)
  uridine(1498) in 16S rRNA + S-adenosyl-L-methionine = N(3)-methyluridine(1498) in 16S rRNA + S-adenosyl-L-homocysteine + H(+)
- RsmG, 16S rRNA G527 N7-methylase RsmG (COG0357; EC 2.1.1.170): QMF81_RS07485 (WP_281750146.1, 214 aa)
  guanosine(527) in 16S rRNA + S-adenosyl-L-methionine = N(7)-methylguanosine(527) in 16S rRNA + S-adenosyl-L-homocysteine
- RmsH, 16S rRNA C1402 N4-methylase RsmH (COG0275; EC 2.1.1.199): QMF81_RS05100 (WP_281752651.1, 325 aa)
  cytidine(1402) in 16S rRNA + S-adenosyl-L-methionine = N(4)-methylcytidine(1402) in 16S rRNA + S-adenosyl-L-homocysteine + H(+)
- RsmI, 16S rRNA C1402 (ribose-2'-O) methylase RsmI (COG0313; EC 2.1.1.198): QMF81_RS00600 (WP_281751031.1, 274 aa)
  cytidine(1402) in 16S rRNA + S-adenosyl-L-methionine = 2'-O-methylcytidine(1402) in 16S rRNA + S-adenosyl-L-homocysteine + H(+)
- RimM, 16S rRNA maturation factor RimM (COG0806): QMF81_RS00625 (WP_281751040.1, 178 aa)
- RsuA, 16S rRNA U516 or 23S rRNA U2605 pseudouridylate synthase RsuA (COG1187; EC 5.4.99.19): QMF81_RS05375 (WP_281752756.1, 254 aa)
  uridine(516) in 16S rRNA = pseudouridine(516) in 16S rRNA
- YbeY, 16S rRNA maturation RNase YbeY (COG0319): QMF81_RS08965 (WP_281750464.1, 143 aa)
- RlmE, 16S rRNA U1369 methylase RlmE/FtsJ (COG0293): QMF81_RS09335 (WP_281750538.1, 213 aa)
Not found in this genome: RsmC (COG2813), IMP4 (COG2136), Nop10 (COG2260), Tsr3 (COG2042), GAR1 (COG3277)

Pathway or system: 16S rRNA modification.
